Carbon fixation in photosynthetic organisms - Haloplanus rallus
KEGG pathway hra00710
Organism: Haloplanus rallus (Prokaryotes > Archaea > Methanobacteriota > Haloplanus)
Genes are placed on KEGG's reference pathway by orthology. The organism may not use every step.
Class: Metabolism > Energy metabolism

CAM (Crassulacean acid metabolism), dark (module M00168, complete in this genome)
Step 1: Phosphoenolpyruvate + CO2 => Oxaloacetate. Orthophosphate + Oxaloacetate <=> H2O + Phosphoenolpyruvate + CO2 (R00345, EC 4.1.1.31). Catalysed by phosphoenolpyruvate carboxylase: EI982_14005.
Step 2: Oxaloacetate => (S)-Malate. (S)-Malate + NAD+ <=> Oxaloacetate + NADH + H+ (R00342, EC 1.1.1.37). Catalysed by malate dehydrogenase: EI982_12130.

Further reactions
  3-Phospho-D-glycerate => 3-Phospho-D-glyceroyl phosphate. ATP + 3-Phospho-D-glycerate <=> ADP + 3-Phospho-D-glyceroyl phosphate (R01512, EC 2.7.2.3). Catalysed by phosphoglycerate kinase: EI982_14025.
  3-Phospho-D-glyceroyl phosphate => D-Glyceraldehyde 3-phosphate. D-Glyceraldehyde 3-phosphate + Orthophosphate + NAD+ <=> 3-Phospho-D-glyceroyl phosphate + NADH + H+ (R01061, EC 1.2.1.59). Catalysed by glyceraldehyde-3-phosphate dehydrogenase (NAD(P)+) (phosphorylating): EI982_12355, EI982_14035.
  3-Phospho-D-glyceroyl phosphate => D-Glyceraldehyde 3-phosphate. D-Glyceraldehyde 3-phosphate + Orthophosphate + NADP+ <=> 3-Phospho-D-glyceroyl phosphate + NADPH + H+ (R01063, EC 1.2.1.59). Catalysed by glyceraldehyde-3-phosphate dehydrogenase (NAD(P)+) (phosphorylating): EI982_12355, EI982_14035.
  D-Glyceraldehyde 3-phosphate <=> Glycerone phosphate (R01015, EC 5.3.1.1). Catalysed by triosephosphate isomerase (TIM): tpiA (EI982_07060).
  D-Glyceraldehyde 3-phosphate + Glycerone phosphate => D-Fructose 1,6-bisphosphate. D-Fructose 1,6-bisphosphate <=> Glycerone phosphate + D-Glyceraldehyde 3-phosphate (R01068, EC 4.1.2.13). Catalysed by fructose-bisphosphate aldolase, class I: EI982_02900, EI982_03915.
  D-Fructose 1,6-bisphosphate => D-Fructose 6-phosphate. D-Fructose 1,6-bisphosphate + H2O <=> D-Fructose 6-phosphate + Orthophosphate (R00762, EC 3.1.3.11). Catalysed by fructose-1,6-bisphosphatase I: EI982_03920.
  D-Erythrose 4-phosphate + Glycerone phosphate => Sedoheptulose 1,7-bisphosphate. Sedoheptulose 1,7-bisphosphate <=> Glycerone phosphate + D-Erythrose 4-phosphate (R01829, EC 4.1.2.13). Catalysed by fructose-bisphosphate aldolase, class I: EI982_02900, EI982_03915.
  D-Ribose 5-phosphate <=> D-Ribulose 5-phosphate (R01056, EC 5.3.1.6). Catalysed by ribose 5-phosphate isomerase A: rpiA (EI982_13045).
  (S)-Malate <=> Pyruvate + CO2. (S)-Malate + NADP+ <=> Pyruvate + CO2 + NADPH + H+ (R00216, EC 1.1.1.40). Catalysed by malate dehydrogenase (oxaloacetate-decarboxylating)(NADP+): EI982_16180, EI982_17110.

Modules complete in this genome
  CAM (Crassulacean acid metabolism), dark (M00168)
